Organism: Beta vulgaris subsp. vulgaris. Proteins placed by automatic annotation (unreviewed entries).

Sub-pathway: riboflavin from 2-hydroxy-3-oxobutyl phosphate and 5-amino-6-(D-ribitylamino)uracil
Step 1 of 2: 6,7-dimethyl-8-ribityllumazine synthase (EC 2.5.1.78). Genes: BVRB_4g096340 (A0A0J8E4J4)
  (2S)-2-hydroxy-3-oxobutyl phosphate + 5-amino-6-(D-ribitylamino)uracil = 6,7-dimethyl-8-(1-D-ribityl)lumazine + phosphate + 2 H2O + H(+) [RHEA:26152]

Pathway: riboflavin biosynthesis (cofactor biosynthesis) in Beta vulgaris subsp. vulgaris.
